41447 (GEMsforTrophicLevels): Carnitine shuttle (mitochondrial)
Organism: Seriola dumerili
112 reactions and 13 genes.

1. HMR_0161, EC 2.3.1.7
   CoA + O-butanoylcarnitine <-> butyryl-CoA + L-carnitine  (mitochondria)
   Genes: cpt2 or crata or LOC111231796 or zgc:154046
   Evidence: PMID 12133002, 4475632, 5810070

2. HMR_0160
   L-carnitine [cytosol] + O-butanoylcarnitine [mitochondria] <-> L-carnitine [mitochondria] + O-butanoylcarnitine [cytosol]
   Genes: ENSSDUG00000008350
   Evidence: PMID 14598172, 18406340, 6361812, 8132483, 1735445, 1988962, 2351134, 2355017, 7892212

3. HMR_0162
   L-carnitine [mitochondria] + L-octanoylcarnitine [cytosol] <-> L-carnitine [cytosol] + L-octanoylcarnitine [mitochondria]
   Genes: ENSSDUG00000008350
   Evidence: PMID 14598172, 18406340, 6361812, 8132483, 1735445, 1988962, 2351134, 2355017, 7892212

4. HMR_2596
   L-carnitine [cytosol] + O-propanoylcarnitine [mitochondria] <-> L-carnitine [mitochondria] + O-propanoylcarnitine [cytosol]
   Genes: ENSSDUG00000008350 or slc25a29 or slc25a29l
   Evidence: PMID 14598172, 18406340, 6361812, 8132483, 1735445, 1988962, 2351134, 2355017, 7892212

5. HMR_0163, EC 2.3.1.137
   CoA + L-octanoylcarnitine <-> L-carnitine + octanoyl-CoA  (mitochondria)
   Genes: crot
   Evidence: PMID 1735445, 1988962, 2355017, 6361812, 7892212

6. HMR_2592
   L-carnitine [mitochondria] + O-acetylcarnitine [cytosol] -> L-carnitine [cytosol] + O-acetylcarnitine [mitochondria]
   Genes: ENSSDUG00000008350 or slc25a29 or slc25a29l
   Evidence: PMID 14598172, 18406340, 6361812, 8132483, 1735445, 1988962, 2351134, 2355017, 7892212

7. HMR 2603
   dodecanoylcarnitine [mitochondria] + L-carnitine [cytosol] <-> dodecanoylcarnitine [cytosol] + L-carnitine [mitochondria]
   Genes: si:dkey-166k12.1 or slc22a15 or ENSSDUG00000008350 or slc25a29 or si:dkey-119m7.4 or slc25a29l or LOC111234296 or oatx

8. HMR_2593, EC 2.3.1.7
   CoA + O-acetylcarnitine <-> acetyl-CoA + L-carnitine  (mitochondria)
   Genes: cpt2 or crata or LOC111231796 or zgc:154046
   Evidence: PMID 14598172, 2351134, 6361812, 8132483

9. HMR_2598, EC 2.3.1.7
   CoA + O-propanoylcarnitine <-> L-carnitine + propanoyl-CoA  (mitochondria)
   Genes: cpt2 or crata or LOC111231796 or zgc:154046
   Evidence: PMID 12133002, 4475632, 5810070

10. HMR_2600
   L-carnitine [mitochondria] + malonyl-carnitin [cytosol] -> L-carnitine [cytosol] + malonyl-carnitin [mitochondria]
   Genes: si:dkey-166k12.1 or slc22a15 or ENSSDUG00000008350 or slc25a29 or si:dkey-119m7.4 or slc25a29l or LOC111234296 or oatx
   Evidence: PMID 14598172, 18406340, 6361812, 8132483, 1735445, 1988962, 2351134, 2355017, 7892212

11. HMR_2606
   L-carnitine [cytosol] + tridecanoylcarnitine [mitochondria] <-> L-carnitine [mitochondria] + tridecanoylcarnitine [cytosol]
   Genes: si:dkey-166k12.1 or slc22a15 or ENSSDUG00000008350 or slc25a29 or si:dkey-119m7.4 or slc25a29l or LOC111234296 or oatx

12. HMR_2601, EC 2.3.1.7
   CoA + malonyl-carnitin <-> L-carnitine + malonyl-CoA  (mitochondria)
   Genes: cpt2 or crata or LOC111231796 or zgc:154046
   Evidence: PMID 1735445, 1988962, 2355017, 6361812, 7892212

13. Carnitine O-Acetyltransferase, EC 2.3.1.7
   CoA + dodecanoylcarnitine <-> lauroyl-CoA + L-carnitine  (mitochondria)
   Genes: cpt2 or crata or LOC111231796 or zgc:154046

14. HMR_2607, EC 2.3.1.7
   CoA + tridecanoylcarnitine <-> L-carnitine + tridecanoyl-CoA  (mitochondria)
   Genes: cpt2 or crata or LOC111231796 or zgc:154046

15. HMR 2609
   L-carnitine [cytosol] + tetradecanoylcarnitine [mitochondria] <-> L-carnitine [mitochondria] + tetradecanoylcarnitine [cytosol]
   Genes: si:dkey-166k12.1 or slc22a15 or ENSSDUG00000008350 or slc25a29 or si:dkey-119m7.4 or slc25a29l or LOC111234296 or oatx

16. Carnitine O-Acetyltransferase, EC 2.3.1.7
   CoA + tetradecanoylcarnitine <-> L-carnitine + myristoyl-CoA  (mitochondria)
   Genes: cpt2 or crata or LOC111231796 or zgc:154046

17. HMR_2612
   L-carnitine [cytosol] + tetradecenoylcarnitine(5) [mitochondria] <-> L-carnitine [mitochondria] + tetradecenoylcarnitine(5) [cytosol]
   Genes: si:dkey-166k12.1 or slc22a15 or ENSSDUG00000008350 or slc25a29 or si:dkey-119m7.4 or slc25a29l or LOC111234296 or oatx

18. Carnitine O-Acetyltransferase, EC 2.3.1.7
   (9E)-tetradecenoyl-CoA + L-carnitine <-> CoA + tetradecenoylcarnitine(5)  (mitochondria)
   Genes: cpt2 or crata or LOC111231796 or zgc:154046

19. HMR_2616
   L-carnitine [cytosol] + tetradecenoylcarnitine(7) [mitochondria] <-> L-carnitine [mitochondria] + tetradecenoylcarnitine(7) [cytosol]
   Genes: si:dkey-166k12.1 or slc22a15 or ENSSDUG00000008350 or slc25a29 or si:dkey-119m7.4 or slc25a29l or LOC111234296 or oatx

20. HMR_2618, EC 2.3.1.7
   (7Z)-tetradecenoyl-CoA + L-carnitine <-> CoA + tetradecenoylcarnitine(7)  (mitochondria)
   Genes: cpt2 or crata or LOC111231796 or zgc:154046

21. HMR 2621
   L-carnitine [cytosol] + tetradecenoylcarnitine(9) [mitochondria] <-> L-carnitine [mitochondria] + tetradecenoylcarnitine(9) [cytosol]
   Genes: si:dkey-166k12.1 or slc22a15 or ENSSDUG00000008350 or slc25a29 or si:dkey-119m7.4 or slc25a29l or LOC111234296 or oatx

22. Carnitine O-Acetyltransferase, EC 2.3.1.7
   5-tetradecenoyl-CoA + L-carnitine <-> CoA + tetradecenoylcarnitine(9)  (mitochondria)
   Genes: cpt2 or crata or LOC111231796 or zgc:154046

23. HMR 2624
   L-carnitine [cytosol] + pentadecanoylcarnitine [mitochondria] <-> L-carnitine [mitochondria] + pentadecanoylcarnitine [cytosol]
   Genes: si:dkey-166k12.1 or slc22a15 or ENSSDUG00000008350 or slc25a29 or si:dkey-119m7.4 or slc25a29l or LOC111234296 or oatx

24. HMR_2625, EC 2.3.1.7
   CoA + pentadecanoylcarnitine <-> L-carnitine + pentadecanoyl-CoA  (mitochondria)
   Genes: cpt2 or crata or LOC111231796 or zgc:154046

25. HMR_2629
   L-carnitine [cytosol] + L-palmitoylcarnitine [mitochondria] <-> L-carnitine [mitochondria] + L-palmitoylcarnitine [cytosol]
   Genes: si:dkey-166k12.1 or slc22a15 or ENSSDUG00000008350 or slc25a29 or si:dkey-119m7.4 or slc25a29l or LOC111234296 or oatx
   Evidence: PMID 14598172, 18406340, 6361812, 8132483, 1735445, 1988962, 2351134, 2355017, 7892212, 9399886

26. HMR_2630, EC 2.3.1.7
   CoA + L-palmitoylcarnitine <-> L-carnitine + palmitoyl-CoA  (mitochondria)
   Genes: cpt2 or crata or LOC111231796 or zgc:154046
   Evidence: PMID 1735445, 1988962, 2355017, 6361812, 7892212, 7711730

27. HMR 2634
   hexadecenoylcarnitine(9) [mitochondria] + L-carnitine [cytosol] <-> hexadecenoylcarnitine(9) [cytosol] + L-carnitine [mitochondria]
   Genes: si:dkey-166k12.1 or slc22a15 or ENSSDUG00000008350 or slc25a29 or si:dkey-119m7.4 or slc25a29l or LOC111234296 or oatx

28. Carnitine O-Acetyltransferase, EC 2.3.1.7
   7-hexadecenoyl-CoA + L-carnitine <-> CoA + hexadecenoylcarnitine(9)  (mitochondria)
   Genes: cpt2 or crata or LOC111231796 or zgc:154046

29. HMR_2638
   L-carnitine [cytosol] + palmitoleoyl-carnitine [mitochondria] <-> L-carnitine [mitochondria] + palmitoleoyl-carnitine [cytosol]
   Genes: si:dkey-166k12.1 or slc22a15 or ENSSDUG00000008350 or slc25a29 or si:dkey-119m7.4 or slc25a29l or LOC111234296 or oatx
   Evidence: PMID 14598172, 18406340, 6361812, 8132483, 1735445, 1988962, 2351134, 2355017, 7892212

30. HMR_2640, EC 2.3.1.7
   CoA + palmitoleoyl-carnitine <-> L-carnitine + palmitoleoyl-CoA  (mitochondria)
   Genes: cpt2 or crata or LOC111231796 or zgc:154046
   Evidence: PMID 1735445, 1988962, 2355017, 6361812, 7892212

31. HMR 2644
   heptadecanoylcarnitine [mitochondria] + L-carnitine [cytosol] <-> heptadecanoylcarnitine [cytosol] + L-carnitine [mitochondria]
   Genes: si:dkey-166k12.1 or slc22a15 or ENSSDUG00000008350 or slc25a29 or si:dkey-119m7.4 or slc25a29l or LOC111234296 or oatx

32. HMR_2646, EC 2.3.1.7
   CoA + heptadecanoylcarnitine <-> heptadecanoyl-CoA + L-carnitine  (mitochondria)
   Genes: cpt2 or crata or LOC111231796 or zgc:154046

33. HMR 2649
   heptadecenoylcarnitine(7) [mitochondria] + L-carnitine [cytosol] <-> heptadecenoylcarnitine(7) [cytosol] + L-carnitine [mitochondria]
   Genes: si:dkey-166k12.1 or slc22a15 or ENSSDUG00000008350 or slc25a29 or si:dkey-119m7.4 or slc25a29l or LOC111234296 or oatx

34. Carnitine O-Acetyltransferase, EC 2.3.1.7
   (10Z)-heptadecenoyl-CoA + L-carnitine <-> CoA + heptadecenoylcarnitine(7)  (mitochondria)
   Genes: cpt2 or crata or LOC111231796 or zgc:154046

35. HMR 2652
   heptadecenoylcarnitine(8) [mitochondria] + L-carnitine [cytosol] <-> heptadecenoylcarnitine(8) [cytosol] + L-carnitine [mitochondria]
   Genes: si:dkey-166k12.1 or slc22a15 or ENSSDUG00000008350 or slc25a29 or si:dkey-119m7.4 or slc25a29l or LOC111234296 or oatx

36. Carnitine O-Acetyltransferase, EC 2.3.1.7
   9-heptadecenoyl-CoA + L-carnitine <-> CoA + heptadecenoylcarnitine(8)  (mitochondria)
   Genes: cpt2 or crata or LOC111231796 or zgc:154046

37. HMR_2655
   L-carnitine [cytosol] + stearoylcarnitine [mitochondria] <-> L-carnitine [mitochondria] + stearoylcarnitine [cytosol]
   Genes: si:dkey-166k12.1 or slc22a15 or ENSSDUG00000008350 or slc25a29 or si:dkey-119m7.4 or slc25a29l or LOC111234296 or oatx

38. HMR_2656, EC 2.3.1.7
   CoA + stearoylcarnitine <-> L-carnitine + stearoyl-CoA  (mitochondria)
   Genes: cpt2 or crata or LOC111231796 or zgc:154046

39. HMR_2658
   L-carnitine [cytosol] + octadecenoylcarnitine(5) [mitochondria] <-> L-carnitine [mitochondria] + octadecenoylcarnitine(5) [cytosol]
   Genes: si:dkey-166k12.1 or slc22a15 or ENSSDUG00000008350 or slc25a29 or si:dkey-119m7.4 or slc25a29l or LOC111234296 or oatx

40. Carnitine O-Acetyltransferase, EC 2.3.1.7
   (13Z)-octadecenoyl-CoA + L-carnitine <-> CoA + octadecenoylcarnitine(5)  (mitochondria)
   Genes: cpt2 or crata or LOC111231796 or zgc:154046

41. HMR 2661
   L-carnitine [cytosol] + octadecenoylcarnitine(7) [mitochondria] <-> L-carnitine [mitochondria] + octadecenoylcarnitine(7) [cytosol]
   Genes: si:dkey-166k12.1 or slc22a15 or ENSSDUG00000008350 or slc25a29 or si:dkey-119m7.4 or slc25a29l or LOC111234296 or oatx

42. HMR_2662, EC 2.3.1.7
   CoA + octadecenoylcarnitine(7) <-> cis-vaccenoyl-CoA + L-carnitine  (mitochondria)
   Genes: cpt2 or crata or LOC111231796 or zgc:154046

43. HMR_2664
   L-carnitine [cytosol] + L-oleoylcarnitine [mitochondria] <-> L-carnitine [mitochondria] + L-oleoylcarnitine [cytosol]
   Genes: si:dkey-166k12.1 or slc22a15 or ENSSDUG00000008350 or slc25a29 or si:dkey-119m7.4 or slc25a29l or LOC111234296 or oatx
   Evidence: PMID 14598172, 18406340, 6361812, 8132483, 1735445, 1988962, 2351134, 2355017, 7892212

44. HMR_2665, EC 2.3.1.7
   CoA + L-oleoylcarnitine <-> L-carnitine + oleoyl-CoA  (mitochondria)
   Genes: cpt2 or crata or LOC111231796 or zgc:154046
   Evidence: PMID 1735445, 1988962, 2355017, 6361812, 7892212

45. HMR 2667
   (9E)-octadecenoylcarnitine [cytosol] + L-carnitine [mitochondria] <-> (9E)-octadecenoylcarnitine [mitochondria] + L-carnitine [cytosol]
   Genes: si:dkey-166k12.1 or slc22a15 or ENSSDUG00000008350 or slc25a29 or si:dkey-119m7.4 or slc25a29l or LOC111234296 or oatx

46. Carnitine O-Acetyltransferase, EC 2.3.1.7
   (9E)-octadecenoyl-CoA + L-carnitine <-> (9E)-octadecenoylcarnitine + CoA  (mitochondria)
   Genes: cpt2 or crata or LOC111231796 or zgc:154046

47. HMR 2670
   L-carnitine [cytosol] + octadecenoylcarnitine(11) [mitochondria] <-> L-carnitine [mitochondria] + octadecenoylcarnitine(11) [cytosol]
   Genes: si:dkey-166k12.1 or slc22a15 or ENSSDUG00000008350 or slc25a29 or si:dkey-119m7.4 or slc25a29l or LOC111234296 or oatx

48. Carnitine O-Acetyltransferase, EC 2.3.1.7
   (7Z)-octadecenoyl-CoA + L-carnitine <-> CoA + octadecenoylcarnitine(11)  (mitochondria)
   Genes: cpt2 or crata or LOC111231796 or zgc:154046

49. HMR 2673
   (6Z,9Z)-octadecadienoylcarnitine [cytosol] + L-carnitine [mitochondria] <-> (6Z,9Z)-octadecadienoylcarnitine [mitochondria] + L-carnitine [cytosol]
   Genes: si:dkey-166k12.1 or slc22a15 or ENSSDUG00000008350 or slc25a29 or si:dkey-119m7.4 or slc25a29l or LOC111234296 or oatx

50. HMR_2674, EC 2.3.1.7
   (6Z,9Z)-octadecadienoyl-CoA + L-carnitine <-> (6Z,9Z)-octadecadienoylcarnitine + CoA  (mitochondria)
   Genes: cpt2 or crata or LOC111231796 or zgc:154046

51. HMR 2676
   L-carnitine [cytosol] + nonadecanoylcarnitine [mitochondria] <-> L-carnitine [mitochondria] + nonadecanoylcarnitine [cytosol]
   Genes: si:dkey-166k12.1 or slc22a15 or ENSSDUG00000008350 or slc25a29 or si:dkey-119m7.4 or slc25a29l or LOC111234296 or oatx

52. Carnitine O-Acetyltransferase, EC 2.3.1.7
   CoA + nonadecanoylcarnitine <-> L-carnitine + nonadecanoyl-CoA  (mitochondria)
   Genes: cpt2 or crata or LOC111231796 or zgc:154046

53. HMR 2679
   eicosanoylcarnitine [mitochondria] + L-carnitine [cytosol] <-> eicosanoylcarnitine [cytosol] + L-carnitine [mitochondria]
   Genes: si:dkey-166k12.1 or slc22a15 or ENSSDUG00000008350 or slc25a29 or si:dkey-119m7.4 or slc25a29l or LOC111234296 or oatx

54. HMR_2680, EC 2.3.1.7
   CoA + eicosanoylcarnitine <-> eicosanoyl-CoA + L-carnitine  (mitochondria)
   Genes: cpt2 or crata or LOC111231796 or zgc:154046

55. HMR 2682
   eicosenoylcarnitine(7) [mitochondria] + L-carnitine [cytosol] <-> eicosenoylcarnitine(7) [cytosol] + L-carnitine [mitochondria]
   Genes: si:dkey-166k12.1 or slc22a15 or ENSSDUG00000008350 or slc25a29 or si:dkey-119m7.4 or slc25a29l or LOC111234296 or oatx

56. Carnitine O-Acetyltransferase, EC 2.3.1.7
   (13Z)-eicosenoyl-CoA + L-carnitine <-> CoA + eicosenoylcarnitine(7)  (mitochondria)
   Genes: cpt2 or crata or LOC111231796 or zgc:154046

57. HMR 2685
   eicosenoylcarnitine(9) [mitochondria] + L-carnitine [cytosol] <-> eicosenoylcarnitine(9) [cytosol] + L-carnitine [mitochondria]
   Genes: si:dkey-166k12.1 or slc22a15 or ENSSDUG00000008350 or slc25a29 or si:dkey-119m7.4 or slc25a29l or LOC111234296 or oatx

58. Carnitine O-Acetyltransferase, EC 2.3.1.7
   (11Z)-eicosenoyl-CoA + L-carnitine <-> CoA + eicosenoylcarnitine(9)  (mitochondria)
   Genes: cpt2 or crata or LOC111231796 or zgc:154046

59. HMR 2688
   eicosenoylcarnitine(11) [mitochondria] + L-carnitine [cytosol] <-> eicosenoylcarnitine(11) [cytosol] + L-carnitine [mitochondria]
   Genes: si:dkey-166k12.1 or slc22a15 or ENSSDUG00000008350 or slc25a29 or si:dkey-119m7.4 or slc25a29l or LOC111234296 or oatx

60. Carnitine O-Acetyltransferase, EC 2.3.1.7
   9-eicosenoyl-CoA + L-carnitine <-> CoA + eicosenoylcarnitine(11)  (mitochondria)
   Genes: cpt2 or crata or LOC111231796 or zgc:154046

61. HMR 2691
   (8Z,11Z)-eicosadienoylcarnitine [cytosol] + L-carnitine [mitochondria] <-> (8Z,11Z)-eicosadienoylcarnitine [mitochondria] + L-carnitine [cytosol]
   Genes: si:dkey-166k12.1 or slc22a15 or ENSSDUG00000008350 or slc25a29 or si:dkey-119m7.4 or slc25a29l or LOC111234296 or oatx

62. Carnitine O-Acetyltransferase, EC 2.3.1.7
   (8Z,11Z)-eicosadienoyl-CoA + L-carnitine <-> (8Z,11Z)-eicosadienoylcarnitine + CoA  (mitochondria)
   Genes: cpt2 or crata or LOC111231796 or zgc:154046

63. HMR 2695
   (5Z,8Z,11Z)-eicosatrienoylcarnitine [cytosol] + L-carnitine [mitochondria] <-> (5Z,8Z,11Z)-eicosatrienoylcarnitine [mitochondria] + L-carnitine [cytosol]
   Genes: si:dkey-166k12.1 or slc22a15 or ENSSDUG00000008350 or slc25a29 or si:dkey-119m7.4 or slc25a29l or LOC111234296 or oatx

64. Carnitine O-Acetyltransferase, EC 2.3.1.7
   (5Z,8Z,11Z)-eicosatrienoyl-CoA + L-carnitine <-> (5Z,8Z,11Z)-eicosatrienoylcarnitine + CoA  (mitochondria)
   Genes: cpt2 or crata or LOC111231796 or zgc:154046

65. HMR 2700
   heneicosanoylcarnitine [mitochondria] + L-carnitine [cytosol] <-> heneicosanoylcarnitine [cytosol] + L-carnitine [mitochondria]
   Genes: si:dkey-166k12.1 or slc22a15 or ENSSDUG00000008350 or slc25a29 or si:dkey-119m7.4 or slc25a29l or LOC111234296 or oatx

66. Carnitine O-Acetyltransferase, EC 2.3.1.7
   CoA + heneicosanoylcarnitine <-> heneicosanoyl-CoA + L-carnitine  (mitochondria)
   Genes: cpt2 or crata or LOC111231796 or zgc:154046

67. HMR 2703
   docosanoylcarnitine [mitochondria] + L-carnitine [cytosol] <-> docosanoylcarnitine [cytosol] + L-carnitine [mitochondria]
   Genes: si:dkey-166k12.1 or slc22a15 or ENSSDUG00000008350 or slc25a29 or si:dkey-119m7.4 or slc25a29l or LOC111234296 or oatx

68. Carnitine O-Acetyltransferase, EC 2.3.1.7
   CoA + docosanoylcarnitine <-> docosanoyl-CoA + L-carnitine  (mitochondria)
   Genes: cpt2 or crata or LOC111231796 or zgc:154046

69. HMR 2706
   docosenoylcarnitine [mitochondria] + L-carnitine [cytosol] <-> docosenoylcarnitine [cytosol] + L-carnitine [mitochondria]
   Genes: si:dkey-166k12.1 or slc22a15 or ENSSDUG00000008350 or slc25a29 or si:dkey-119m7.4 or slc25a29l or LOC111234296 or oatx

70. Carnitine O-Acetyltransferase, EC 2.3.1.7
   (13Z)-docosenoyl-CoA + L-carnitine <-> CoA + docosenoylcarnitine  (mitochondria)
   Genes: cpt2 or crata or LOC111231796 or zgc:154046

71. HMR 2709
   docosenoylcarnitine(11) [mitochondria] + L-carnitine [cytosol] <-> docosenoylcarnitine(11) [cytosol] + L-carnitine [mitochondria]
   Genes: si:dkey-166k12.1 or slc22a15 or ENSSDUG00000008350 or slc25a29 or si:dkey-119m7.4 or slc25a29l or LOC111234296 or oatx

72. Carnitine O-Acetyltransferase, EC 2.3.1.7
   (11Z)-docosenoyl-CoA + L-carnitine <-> CoA + docosenoylcarnitine(11)  (mitochondria)
   Genes: cpt2 or crata or LOC111231796 or zgc:154046

73. HMR 2712
   L-carnitine [cytosol] + octadecatrienoylcarnitine [mitochondria] <-> L-carnitine [mitochondria] + octadecatrienoylcarnitine [cytosol]
   Genes: si:dkey-166k12.1 or slc22a15 or ENSSDUG00000008350 or slc25a29 or si:dkey-119m7.4 or slc25a29l or LOC111234296 or oatx

74. Carnitine O-Acetyltransferase, EC 2.3.1.7
   CoA + octadecatrienoylcarnitine <-> L-carnitine + linolenoyl-CoA  (mitochondria)
   Genes: cpt2 or crata or LOC111231796 or zgc:154046

75. HMR 2715
   (6Z,9Z,12Z,15Z)-octadecatetraenoylcarnitine [cytosol] + L-carnitine [mitochondria] <-> (6Z,9Z,12Z,15Z)-octadecatetraenoylcarnitine [mitochondria] + L-carnitine [cytosol]
   Genes: si:dkey-166k12.1 or slc22a15 or ENSSDUG00000008350 or slc25a29 or si:dkey-119m7.4 or slc25a29l or LOC111234296 or oatx

76. HMR_2716, EC 2.3.1.7
   (6Z,9Z,12Z,15Z)-octadecatetraenoyl-CoA + L-carnitine <-> (6Z,9Z,12Z,15Z)-octadecatetraenoylcarnitine + CoA  (mitochondria)
   Genes: cpt2 or crata or LOC111231796 or zgc:154046

77. HMR 2718
   (8Z,11Z,14Z,17Z)-eicosatetraenoylcarnitine [cytosol] + L-carnitine [mitochondria] <-> (8Z,11Z,14Z,17Z)-eicosatetraenoylcarnitine [mitochondria] + L-carnitine [cytosol]
   Genes: si:dkey-166k12.1 or slc22a15 or ENSSDUG00000008350 or slc25a29 or si:dkey-119m7.4 or slc25a29l or LOC111234296 or oatx

78. HMR_2719, EC 2.3.1.7
   (8Z,11Z,14Z,17Z)-eicosatetraenoyl-CoA + L-carnitine <-> (8Z,11Z,14Z,17Z)-eicosatetraenoylcarnitine + CoA  (mitochondria)
   Genes: cpt2 or crata or LOC111231796 or zgc:154046

79. HMR 2722
   (5Z,8Z,11Z,14Z,17Z)-eicosapentaenoylcarnitine [cytosol] + L-carnitine [mitochondria] <-> (5Z,8Z,11Z,14Z,17Z)-eicosapentaenoylcarnitine [mitochondria] + L-carnitine [cytosol]
   Genes: si:dkey-166k12.1 or slc22a15 or ENSSDUG00000008350 or slc25a29 or si:dkey-119m7.4 or slc25a29l or LOC111234296 or oatx

80. HMR_2724, EC 2.3.1.7
   (5Z,8Z,11Z,14Z,17Z)-eicosapentaenoyl-CoA + L-carnitine <-> (5Z,8Z,11Z,14Z,17Z)-eicosapentaenoylcarnitine + CoA  (mitochondria)
   Genes: cpt2 or crata or LOC111231796 or zgc:154046

81. HMR 2727
   (7Z,10Z,13Z,16Z,19Z)-docosapentaenoylcarnitine [cytosol] + L-carnitine [mitochondria] <-> (7Z,10Z,13Z,16Z,19Z)-docosapentaenoylcarnitine [mitochondria] + L-carnitine [cytosol]
   Genes: si:dkey-166k12.1 or slc22a15 or ENSSDUG00000008350 or slc25a29 or si:dkey-119m7.4 or slc25a29l or LOC111234296 or oatx

82. HMR_2729, EC 2.3.1.7
   (7Z,10Z,13Z,16Z,19Z)-docosapentaenoyl-CoA + L-carnitine <-> (7Z,10Z,13Z,16Z,19Z)-docosapentaenoylcarnitine + CoA  (mitochondria)
   Genes: cpt2 or crata or LOC111231796 or zgc:154046

83. HMR 2731
   docosahexaenoylcarnitine [mitochondria] + L-carnitine [cytosol] <-> docosahexaenoylcarnitine [cytosol] + L-carnitine [mitochondria]
   Genes: si:dkey-166k12.1 or slc22a15 or ENSSDUG00000008350 or slc25a29 or si:dkey-119m7.4 or slc25a29l or LOC111234296 or oatx

84. HMR_2732, EC 2.3.1.7
   (4Z,7Z,10Z,13Z,16Z,19Z)-docosahexaenoyl-CoA + L-carnitine <-> CoA + docosahexaenoylcarnitine  (mitochondria)
   Genes: cpt2 or crata or LOC111231796 or zgc:154046

85. HMR 2734
   (11Z,14Z,17Z)-eicosatrienoylcarnitine [cytosol] + L-carnitine [mitochondria] <-> (11Z,14Z,17Z)-eicosatrienoylcarnitine [mitochondria] + L-carnitine [cytosol]
   Genes: si:dkey-166k12.1 or slc22a15 or ENSSDUG00000008350 or slc25a29 or si:dkey-119m7.4 or slc25a29l or LOC111234296 or oatx

86. Carnitine O-Acetyltransferase, EC 2.3.1.7
   (11Z,14Z,17Z)-eicosatrienoyl-CoA + L-carnitine <-> (11Z,14Z,17Z)-eicosatrienoylcarnitine + CoA  (mitochondria)
   Genes: cpt2 or crata or LOC111231796 or zgc:154046

87. HMR 2737
   13,16,19-docosatrienoylcarnitine [cytosol] + L-carnitine [mitochondria] <-> 13,16,19-docosatrienoylcarnitine [mitochondria] + L-carnitine [cytosol]
   Genes: si:dkey-166k12.1 or slc22a15 or ENSSDUG00000008350 or slc25a29 or si:dkey-119m7.4 or slc25a29l or LOC111234296 or oatx

88. Carnitine O-Acetyltransferase, EC 2.3.1.7
   13,16,19-docosatrienoyl-CoA + L-carnitine <-> 13,16,19-docosatrienoylcarnitine + CoA  (mitochondria)
   Genes: cpt2 or crata or LOC111231796 or zgc:154046

89. HMR 2740
   10,13,16,19-docosatetraenoylcarnitine [cytosol] + L-carnitine [mitochondria] <-> 10,13,16,19-docosatetraenoylcarnitine [mitochondria] + L-carnitine [cytosol]
   Genes: si:dkey-166k12.1 or slc22a15 or ENSSDUG00000008350 or slc25a29 or si:dkey-119m7.4 or slc25a29l or LOC111234296 or oatx

90. Carnitine O-Acetyltransferase, EC 2.3.1.7
   10,13,16,19-docosatetraenoyl-CoA + L-carnitine <-> 10,13,16,19-docosatetraenoylcarnitine + CoA  (mitochondria)
   Genes: cpt2 or crata or LOC111231796 or zgc:154046

91. HMR_2744
   L-carnitine [cytosol] + linoleic-carnitine [mitochondria] <-> L-carnitine [mitochondria] + linoleic-carnitine [cytosol]
   Genes: si:dkey-166k12.1 or slc22a15 or ENSSDUG00000008350 or slc25a29 or si:dkey-119m7.4 or slc25a29l or LOC111234296 or oatx

92. HMR_2748
   gamma-linolenoylcarnitine [mitochondria] + L-carnitine [cytosol] <-> gamma-linolenoylcarnitine [cytosol] + L-carnitine [mitochondria]
   Genes: si:dkey-166k12.1 or slc22a15 or ENSSDUG00000008350 or slc25a29 or si:dkey-119m7.4 or slc25a29l or LOC111234296 or oatx

93. HMR_2750, EC 2.3.1.7
   CoA + gamma-linolenoylcarnitine <-> gamma-linolenoyl-CoA + L-carnitine  (mitochondria)
   Genes: cpt2 or crata or LOC111231796 or zgc:154046

94. HMR 2753
   eicosatrienoylcarnitine [mitochondria] + L-carnitine [cytosol] <-> eicosatrienoylcarnitine [cytosol] + L-carnitine [mitochondria]
   Genes: si:dkey-166k12.1 or slc22a15 or ENSSDUG00000008350 or slc25a29 or si:dkey-119m7.4 or slc25a29l or LOC111234296 or oatx

95. HMR_2754, EC 2.3.1.7
   CoA + eicosatrienoylcarnitine <-> dihomo-gamma-linolenoyl-CoA + L-carnitine  (mitochondria)
   Genes: cpt2 or crata or LOC111231796 or zgc:154046

96. HMR 2757
   arachidonyl-carnitine [mitochondria] + L-carnitine [cytosol] <-> arachidonyl-carnitine [cytosol] + L-carnitine [mitochondria]
   Genes: si:dkey-166k12.1 or slc22a15 or ENSSDUG00000008350 or slc25a29 or si:dkey-119m7.4 or slc25a29l or LOC111234296 or oatx

97. HMR_2758, EC 2.3.1.7
   arachidonyl-carnitine + CoA <-> arachidonyl-CoA + L-carnitine  (mitochondria)
   Genes: cpt2 or crata or LOC111231796 or zgc:154046

98. HMR 2760
   L-carnitine [cytosol] + ocosatetraenoylcarnitine [mitochondria] <-> L-carnitine [mitochondria] + ocosatetraenoylcarnitine [cytosol]
   Genes: si:dkey-166k12.1 or slc22a15 or ENSSDUG00000008350 or slc25a29 or si:dkey-119m7.4 or slc25a29l or LOC111234296 or oatx

99. HMR_2761, EC 2.3.1.7
   (7Z,10Z,13Z,16Z)-docosatetraenoyl-CoA + L-carnitine <-> CoA + ocosatetraenoylcarnitine  (mitochondria)
   Genes: cpt2 or crata or LOC111231796 or zgc:154046

100. HMR 2764
   (4Z,7Z,10Z,13Z,16Z)-docosapentaenoylcarnitine [cytosol] + L-carnitine [mitochondria] <-> (4Z,7Z,10Z,13Z,16Z)-docosapentaenoylcarnitine [mitochondria] + L-carnitine [cytosol]
   Genes: si:dkey-166k12.1 or slc22a15 or ENSSDUG00000008350 or slc25a29 or si:dkey-119m7.4 or slc25a29l or LOC111234296 or oatx

101. HMR_2766, EC 2.3.1.7
   (4Z,7Z,10Z,13Z,16Z)-docosapentaenoyl-CoA + L-carnitine <-> (4Z,7Z,10Z,13Z,16Z)-docosapentaenoylcarnitine + CoA  (mitochondria)
   Genes: cpt2 or crata or LOC111231796 or zgc:154046

102. HMR 2769
   eicosadienoylcarnitine [mitochondria] + L-carnitine [cytosol] <-> eicosadienoylcarnitine [cytosol] + L-carnitine [mitochondria]
   Genes: si:dkey-166k12.1 or slc22a15 or ENSSDUG00000008350 or slc25a29 or si:dkey-119m7.4 or slc25a29l or LOC111234296 or oatx

103. Carnitine O-Acetyltransferase, EC 2.3.1.7
   (11Z,14Z)-eicosadienoyl-CoA + L-carnitine <-> CoA + eicosadienoylcarnitine  (mitochondria)
   Genes: cpt2 or crata or LOC111231796 or zgc:154046

104. HMR 2772
   (13Z,16Z)-docosadienoylcarnitine [cytosol] + L-carnitine [mitochondria] <-> (13Z,16Z)-docosadienoylcarnitine [mitochondria] + L-carnitine [cytosol]
   Genes: si:dkey-166k12.1 or slc22a15 or ENSSDUG00000008350 or slc25a29 or si:dkey-119m7.4 or slc25a29l or LOC111234296 or oatx

105. Carnitine O-Acetyltransferase, EC 2.3.1.7
   (13Z,16Z)-docosadienoyl-CoA + L-carnitine <-> (13Z,16Z)-docosadienoylcarnitine + CoA + H+  (mitochondria)
   Genes: cpt2 or crata or LOC111231796 or zgc:154046

106. HMR 2775
   10,13,16-docosatrienoylcarnitine [cytosol] + L-carnitine [mitochondria] <-> 10,13,16-docosatrienoylcarnitine [mitochondria] + L-carnitine [cytosol]
   Genes: si:dkey-166k12.1 or slc22a15 or ENSSDUG00000008350 or slc25a29 or si:dkey-119m7.4 or slc25a29l or LOC111234296 or oatx

107. Carnitine O-Acetyltransferase, EC 2.3.1.7
   10,13,16-docosatrienoyl-CoA + L-carnitine <-> 10,13,16-docosatrienoylcarnitine + CoA  (mitochondria)
   Genes: cpt2 or crata or LOC111231796 or zgc:154046

108. HMR 3520
   4,8-dimethylnonanoylcarnitine [cytosol] + L-carnitine [mitochondria] <-> 4,8-dimethylnonanoylcarnitine [mitochondria] + L-carnitine [cytosol]

109. HMR_3519
   4(R),8-dimethyl-nonanoyl-CoA + L-carnitine <-> 4,8-dimethylnonanoylcarnitine + CoA  (mitochondria)

110. HMR 8418
   2,6-dimethylheptanoyl-carnitine [cytosol] + L-carnitine [mitochondria] <-> 2,6-dimethylheptanoyl-carnitine [mitochondria] + L-carnitine [cytosol]

111. HMR_8417
   2(S),6-dimethyl-heptanoyl-CoA + L-carnitine <-> 2,6-dimethylheptanoyl-carnitine + CoA  (mitochondria)

112. HMR_2745, EC 2.3.1.7
   CoA + linoleic-carnitine -> L-carnitine + linoleoyl-CoA  (mitochondria)
   Genes: cpt2 or crata or LOC111231796 or zgc:154046